EMBL GEMs Hippea jasoniae Mar08 272r: Tyrosine, Tryptophan, and Phenylalanine Metabolism
Organism: Hippea jasoniae Mar08 272r
23 reactions and 28 genes.
The model file names no subsystems; reactions are grouped by the subsystem or pathway that their identifiers have in BiGG, VMH, KEGG or MetaCyc, so a group may be only a fragment of its pathway.

1. 3-deoxy-D-arabino-heptulosonate 7-phosphate synthetase (DDPA), EC 2.5.1.54
   D-Erythrose 4-phosphate + H2O + Phosphoenolpyruvate → 2-Dehydro-3-deoxy-D-arabino-heptonate 7-phosphate + Phosphate  (cytosol)
   Genes: WP_035587976.1

2. 3-dehydroquinate synthase (DHQS), EC 4.2.3.4
   2-Dehydro-3-deoxy-D-arabino-heptonate 7-phosphate → 3-Dehydroquinate + Phosphate  (cytosol)
   Genes: WP_051904526.1

3. 3-dehydroquinate dehydratase, irreversible (DHQTi), EC 4.2.1.10
   3-Dehydroquinate → 3-Dehydroshikimate + H2O  (cytosol)
   Genes: WP_035587414.1 or WP_035588429.1

4. Shikimate dehydrogenase (SHK3Dr), EC 1.1.1.282
   3-Dehydroshikimate + H+ + NADPH ⇌ NADP+ + Shikimate  (cytosol)
   Genes: WP_035587016.1

5. Shikimate kinase (SHKK), EC 2.7.1.71
   ATP + Shikimate → ADP + H+ + Shikimate 5-phosphate  (cytosol)
   Genes: WP_035588420.1 or WP_035588992.1

6. 3-phosphoshikimate 1-carboxyvinyltransferase (PSCVT), EC 2.5.1.19
   Phosphoenolpyruvate + Shikimate 5-phosphate ⇌ 5-O-(1-Carboxyvinyl)-3-phosphoshikimate + Phosphate  (cytosol)
   Genes: WP_035588311.1 or WP_035588915.1

7. Chorismate synthase (CHORS), EC 4.2.3.5
   5-O-(1-Carboxyvinyl)-3-phosphoshikimate → Chorismate + Phosphate  (cytosol)
   Genes: WP_035588417.1

8. Anthranilate synthase (ANS), EC 4.1.3.27
   Chorismate + L-Glutamine → Anthranilate + L-Glutamate + H+ + Pyruvate  (cytosol)
   Genes: WP_051904495.1 or (WP_035588950.1 and WP_051904495.1)

9. Anthranilate phosphoribosyltransferase (ANPRT), EC 2.4.2.18
   Anthranilate + 5-Phospho-alpha-D-ribose 1-diphosphate → Diphosphate + N-(5-Phospho-D-ribosyl)anthranilate  (cytosol)
   Genes: WP_035588952.1 or WP_051904495.1

10. Phosphoribosylanthranilate isomerase (irreversible) (PRAIi), EC 5.3.1.24
   N-(5-Phospho-D-ribosyl)anthranilate → 1-(2-Carboxyphenylamino)-1-deoxy-D-ribulose 5-phosphate  (cytosol)
   Genes: WP_035588956.1

11. Indole-3-glycerol-phosphate synthase (IGPS), EC 4.1.1.48
   1-(2-Carboxyphenylamino)-1-deoxy-D-ribulose 5-phosphate + H+ → C'-(3-Indolyl)-glycerol 3-phosphate + CO2 + H2O  (cytosol)
   Genes: WP_035588954.1

12. Tryptophan synthase (indoleglycerol phosphate) (TRPS1), EC 4.2.1.20
   C'-(3-Indolyl)-glycerol 3-phosphate + L-Serine → Glyceraldehyde 3-phosphate + H2O + L-Tryptophan  (cytosol)
   Genes: (WP_035586673.1 and WP_051904496.1) or (WP_035588959.1 and WP_051904496.1)

13. Tryptophan synthase (indoleglycerol phosphate) (TRPS3), EC 4.2.1.20
   C'-(3-Indolyl)-glycerol 3-phosphate → Glyceraldehyde 3-phosphate + Indole  (cytosol)
   Genes: WP_051904496.1 or (WP_035588959.1 and WP_051904496.1)

14. Tryptophan synthase (indole) (TRPS2), EC 4.2.1.20
   Indole + L-Serine → H2O + L-Tryptophan  (cytosol)
   Genes: WP_035586673.1 or WP_035588959.1 or (WP_035588959.1 and WP_051904496.1)

15. Phenylalanine transaminase (PHETA1), EC 2.6.1.9
   2-Oxoglutarate + L-Phenylalanine ⇌ L-Glutamate + Phenylpyruvate  (cytosol)
   Genes: WP_035586887.1 or WP_035587658.1 or WP_035588025.1 or WP_035588912.1 or WP_035589185.1

16. Tyrosine transaminase (TYRTA), EC 2.6.1.1, 2.6.1.5, 2.6.1.57
   2-Oxoglutarate + L-Tyrosine ⇌ 3-(4-Hydroxyphenyl)pyruvate + L-Glutamate  (cytosol)
   Genes: WP_035586887.1 or WP_035587658.1 or WP_035588025.1 or WP_035588912.1 or WP_035589185.1

17. Indolepyruvate ferredoxin oxidoreductase (hydroxyphenylpyvurate) (IOR3b)
   3-(4-Hydroxyphenyl)pyruvate + CoA + Ferredoxin (oxidized form 4:2) ⇌ CO2 + H+ + 4 Hydroxyphenylacetyl CoA C29H42N7O18P3S + Ferredoxin (reduced form 4:2)  (cytosol)
   Genes: (WP_035586838.1 and WP_035586840.1) or (WP_035587669.1 and WP_035587676.1)

18. Indolepyruvate ferredoxin oxidoreductase (phenylpyvurate) (IOR2b)
   CoA + Phenylpyruvate + Ferredoxin (oxidized form 4:2) ⇌ CO2 + H+ + Phenylacetyl-CoA + Ferredoxin (reduced form 4:2)  (cytosol)
   Genes: (WP_035586838.1 and WP_035586840.1) or (WP_035587669.1 and WP_035587676.1)

19. Indolepyruvate ferredoxin oxidoreductase (IORb)
   CoA + Indolepyruvate + Ferredoxin (oxidized form 4:2) ⇌ CO2 + H+ + Ferredoxin (reduced form 4:2) + S-2-(indol-3-yl)acetyl-CoA  (cytosol)
   Genes: (WP_035586838.1 and WP_035586840.1) or (WP_035587669.1 and WP_035587676.1)

20. Chorismate mutase (CHORM), EC 5.4.99.5
   Chorismate → Prephenate  (cytosol)
   Genes: WP_035587976.1 or WP_051904379.1

21. Prephenate dehydrogenase (PPND), EC 1.3.1.12
   NAD+ + Prephenate → 3-(4-Hydroxyphenyl)pyruvate + CO2 + NADH  (cytosol)
   Genes: WP_035588915.1

22. Prephenate dehydratase (PPNDH), EC 4.2.1.91
   H+ + Prephenate → CO2 + H2O + Phenylpyruvate  (cytosol)
   Genes: WP_051904379.1

23. Indole 3 pyruvate decarboxylase (INDPYRD), EC 4.1.1.74
   H+ + Indolepyruvate ⇌ CO2 + Indole 3 acetaldehyde  (cytosol)